Biosynthesis of various plant secondary metabolites - Stanieria sp. NIES-3757
KEGG pathway stan00999
Organism: Stanieria sp. NIES-3757 (Prokaryotes > Bacteria > Cyanobacteriota > Stanieria)
Genes are placed on KEGG's reference pathway by orthology. The organism may not use every step.
Class: Metabolism > Biosynthesis of other secondary metabolites

Reactions
* L-Methionine => S-Adenosyl-L-methionine. Orthophosphate + Diphosphate + S-Adenosyl-L-methionine <=> ATP + L-Methionine + H2O (R00177, EC 2.5.1.6). Catalysed by S-adenosylmethionine synthetase: STA3757_29680, STA3757_33020.
* cis-beta-D-Glucosyl-2-hydroxycinnamate => cis-2-Hydroxycinnamate. cis-beta-D-Glucosyl-2-hydroxycinnamate + H2O <=> cis-2-Hydroxycinnamate + D-Glucose (R04998, EC 3.2.1.21). Catalysed by beta-glucosidase: STA3757_47740; beta-glucosidase: STA3757_07390.
